Organism: Capsicum annuum
Source: MapMan bin assignment (PLAZA 5.0)

Genes assigned to this bin (1):
- CAN.G1226.42

MapMan bin: Protein homeostasis > ubiquitin-proteasome system > 26S proteasome > 20S core particle > alpha-type components > component alpha type-6
Identifier: 19.2.5.1.1.6
Parent bin: Protein homeostasis > ubiquitin-proteasome system > 26S proteasome > 20S core particle > alpha-type components
